A KEGG organism pathway
Organism: Streptomyces phytohabitans (Prokaryotes > Bacteria > Actinomycetota > Streptomyces)
Genes are placed on KEGG's reference pathway by orthology. The organism may not use every step.
Only part of this genome's gene assignments is listed here.

## Genes
mnmA (ABXR15_06460): tRNA-uridine 2-sulfurtransferase [K00566; EC 2.8.1.13]
thiS (ABXR15_21705): sulfur carrier protein [K03154]
moaA (ABXR15_23090): GTP 3',8-cyclase [K03639; EC 4.1.99.22]
moeZ (ABXR15_07760): sulfur-carrier protein adenylyltransferase/sulfurtransferase [K21147; EC 2.7.7.80, 2.7.7.-, 2.8.1.11, 2.8.1.-]

The pathway described above: Sulfur relay system - Streptomyces phytohabitans
KEGG pathway spih04122
Class: Genetic Information Processing > Folding, sorting and degradation
